Phosphatidylglycerol biosynthesis in Pasteurella multocida subsp. multocida str. Pm70

Class: Phospholipid metabolism. Proteins placed by automatic annotation (unreviewed entries).

Sub-pathway: phosphatidylglycerol from CDP-diacylglycerol
Step 2 of 2: phosphatidylglycerophosphatase (EC 3.1.3.27). Genes: pgpA (PM0728, Q9CMT1)
  a 1,2-diacyl-sn-glycero-3-phospho-(1'-sn-glycero-3'-phosphate) + H2O = a 1,2-diacyl-sn-glycero-3-phospho-(1'-sn-glycerol) + phosphate [RHEA:33751]
